A KEGG organism pathway
Organism: Blautia parvula (Prokaryotes > Bacteria > Clostridia > Blautia)
Derived from the reference map by orthology, which does not show that the pathway is active here.

Reaction sequence 1:
Step 1: alpha-D-Glucose => alpha-D-Glucose 6-phosphate. ATP + alpha-D-Glucose <=> ADP + alpha-D-Glucose 6-phosphate (R01786, EC 2.7.1.2). Catalysed by glucokinase: LC508_23775, LC508_24855, LC508_27640.
Step 2: alpha-D-Glucose 6-phosphate <=> D-Fructose 6-phosphate (R13199, EC 5.3.1.9). Catalysed by glucose-6-phosphate isomerase: LC508_19050, LC508_22150.
Step 3: D-Fructose 6-phosphate => D-Fructose 1,6-bisphosphate. ATP + D-Fructose 6-phosphate <=> ADP + D-Fructose 1,6-bisphosphate (R00756, EC 2.7.1.11). Catalysed by 6-phosphofructokinase 1: pfkA (LC508_19020); ATP-dependent phosphofructokinase / diphosphate-dependent phosphofructokinase: LC508_07735, LC508_15470, LC508_16355, LC508_27780.
Step 4: D-Fructose 1,6-bisphosphate <=> Glycerone phosphate + D-Glyceraldehyde 3-phosphate (R01068, EC 4.1.2.13). Catalysed by fructose-bisphosphate aldolase, class I: LC508_06825; fructose-bisphosphate aldolase, class II: fba (LC508_07680), LC508_13150, fba (LC508_16350), LC508_24035.
Step 5: Glycerone phosphate <=> D-Glyceraldehyde 3-phosphate. D-Glyceraldehyde 3-phosphate <=> Glycerone phosphate (R01015, EC 5.3.1.1). Catalysed by triosephosphate isomerase (TIM): tpiA (LC508_01010), LC508_21030.
Step 6: D-Glyceraldehyde 3-phosphate <=> 3-Phospho-D-glyceroyl phosphate. D-Glyceraldehyde 3-phosphate + Orthophosphate + NAD+ <=> 3-Phospho-D-glyceroyl phosphate + NADH + H+ (R01061, EC 1.2.1.12). Catalysed by glyceraldehyde 3-phosphate dehydrogenase (phosphorylating): gap (LC508_01000).
Step 7: 3-Phospho-D-glyceroyl phosphate <=> 3-Phospho-D-glycerate. ATP + 3-Phospho-D-glycerate <=> ADP + 3-Phospho-D-glyceroyl phosphate (R01512, EC 2.7.2.3). Catalysed by phosphoglycerate kinase: LC508_01005.
Step 8: 3-Phospho-D-glycerate <=> 2-Phospho-D-glycerate. 2-Phospho-D-glycerate <=> 3-Phospho-D-glycerate (R01518, EC 5.4.2.12). Catalysed by 2,3-bisphosphoglycerate-independent phosphoglycerate mutase: gpmI (LC508_01040); 2,3-bisphosphoglycerate-independent phosphoglycerate mutase: LC508_23280.
Step 9: 2-Phospho-D-glycerate <=> Phosphoenolpyruvate. 2-Phospho-D-glycerate <=> Phosphoenolpyruvate + H2O (R00658, EC 4.2.1.11). Catalysed by enolase 1/2/3: eno (LC508_01090).
Step 10: Phosphoenolpyruvate => Pyruvate. ATP + Pyruvate <=> ADP + Phosphoenolpyruvate (R00200, EC 2.7.1.40). Catalysed by pyruvate kinase: pyk (LC508_10030).

Reaction sequence 2:
Step 1: Oxaloacetate => Phosphoenolpyruvate. ATP + Oxaloacetate <=> ADP + Phosphoenolpyruvate + CO2 (R00341, EC 4.1.1.49). Catalysed by phosphoenolpyruvate carboxykinase (ATP): LC508_05915.
Step 2: Phosphoenolpyruvate <=> 2-Phospho-D-glycerate. Reaction R00658 (eno), as in step 9 of reaction sequence 1.
Step 3: 2-Phospho-D-glycerate <=> 3-Phospho-D-glycerate. Reaction R01518 (gpmI, LC508_23280), as in step 8 of reaction sequence 1.
Step 4: 3-Phospho-D-glycerate <=> 3-Phospho-D-glyceroyl phosphate. Reaction R01512 (LC508_01005), as in step 7 of reaction sequence 1.
Step 5: 3-Phospho-D-glyceroyl phosphate <=> D-Glyceraldehyde 3-phosphate. Reaction R01061 (gap), as in step 6 of reaction sequence 1.
Step 6: D-Glyceraldehyde 3-phosphate <=> Glycerone phosphate. Reaction R01015 (tpiA, LC508_21030), as in step 5 of reaction sequence 1.
Step 7: Glycerone phosphate + D-Glyceraldehyde 3-phosphate <=> D-Fructose 1,6-bisphosphate. Reaction R01068 (LC508_06825, fba, LC508_13150, LC508_24035), as in step 4 of reaction sequence 1.
Step 8: D-Fructose 1,6-bisphosphate => D-Fructose 6-phosphate. D-Fructose 1,6-bisphosphate + H2O <=> D-Fructose 6-phosphate + Orthophosphate (R00762, EC 3.1.3.11). Catalysed by fructose-1,6-bisphosphatase III: LC508_07235.

Further reactions:
- Pyruvate <=> Acetyl-CoA. 2 Reduced ferredoxin + Acetyl-CoA + CO2 + 2 H+ <=> 2 Oxidized ferredoxin + Pyruvate + CoA (R01196, EC 1.2.7.1, 1.2.7.11). Catalysed by pyruvate ferredoxin oxidoreductase alpha subunit: LC508_13830; pyruvate ferredoxin oxidoreductase gamma subunit: LC508_13835; 2-oxoglutarate/2-oxoacid ferredoxin oxidoreductase subunit alpha: vorB (LC508_10585), vorB (LC508_25345); 2-oxoglutarate/2-oxoacid ferredoxin oxidoreductase subunit beta: LC508_06500, LC508_10580, LC508_25350; pyruvate-ferredoxin/flavodoxin oxidoreductase: nifJ (LC508_27695).
- alpha-D-Glucose <=> beta-D-Glucose (R01602, EC 5.1.3.3). Catalysed by aldose 1-epimerase: LC508_05900.
- beta-D-Glucose => beta-D-Glucose 6-phosphate. ATP + beta-D-Glucose <=> ADP + beta-D-Glucose 6-phosphate (R01600, EC 2.7.1.2). Catalysed by glucokinase: LC508_23775, LC508_24855, LC508_27640.
- alpha-D-Glucose 6-phosphate <=> beta-D-Glucose 6-phosphate (R02739, EC 5.3.1.9). Catalysed by glucose-6-phosphate isomerase: LC508_19050, LC508_22150.
- alpha-D-Glucose 6-phosphate <=> beta-D-Fructose 6-phosphate (R02740, EC 5.3.1.9). Catalysed by glucose-6-phosphate isomerase: LC508_19050, LC508_22150.
- D-Fructose 6-phosphate <=> D-Fructose 1,6-bisphosphate. Diphosphate + D-Fructose 6-phosphate <=> Orthophosphate + D-Fructose 1,6-bisphosphate (R00764, EC 2.7.1.90). Catalysed by ATP-dependent phosphofructokinase / diphosphate-dependent phosphofructokinase: LC508_07735, LC508_15470, LC508_16355, LC508_27780.
- Pyruvate <=> Phosphoenolpyruvate. ATP + Pyruvate + Orthophosphate <=> AMP + Phosphoenolpyruvate + Diphosphate (R00206, EC 2.7.9.1). Catalysed by pyruvate, orthophosphate dikinase: ppdK (LC508_27830).
- Acetyl-CoA => Acetate. ATP + Acetate + CoA <=> ADP + Acetyl-CoA + Orthophosphate (R00229, EC 6.2.1.13). Catalysed by acetate---CoA ligase (ADP-forming): LC508_06490, LC508_10570, LC508_25360.
- Acetaldehyde <=> Acetate. Acetaldehyde + NAD+ + H2O <=> Acetate + NADH + H+ (R00710, EC 1.2.1.3). Catalysed by aldehyde dehydrogenase (NAD+): LC508_07505.
- (S)-Lactate <=> Pyruvate. (S)-Lactate + NAD+ <=> Pyruvate + NADH + H+ (R00703, EC 1.1.1.27). Catalysed by L-lactate dehydrogenase: LC508_14185, LC508_15305.
- Ethanol <=> Acetaldehyde. Ethanol + NADP+ <=> Acetaldehyde + NADPH + H+ (R00746, EC 1.1.1.2). Catalysed by alcohol dehydrogenase (NADP+): LC508_15215.
- Ethanol <=> Acetaldehyde. Ethanol + NAD+ <=> Acetaldehyde + NADH + H+ (R00754, EC 1.1.1.1). Catalysed by acetaldehyde dehydrogenase / alcohol dehydrogenase: adhE (LC508_23200).
- D-Glucose 1-phosphate <=> alpha-D-Glucose 6-phosphate (R00959, EC 5.4.2.2). Catalysed by phosphoglucomutase: LC508_11155; phosphomannomutase / phosphoglucomutase: LC508_06770.
- Salicin 6-phosphate => beta-D-Glucose 6-phosphate. Salicin 6-phosphate + H2O <=> Salicyl alcohol + beta-D-Glucose 6-phosphate (R05134, EC 3.2.1.86). Catalysed by 6-phospho-beta-glucosidase: LC508_21220.
- Arbutin 6-phosphate => beta-D-Glucose 6-phosphate. Arbutin 6-phosphate + H2O <=> Hydroquinone + beta-D-Glucose 6-phosphate (R05133, EC 3.2.1.86). Catalysed by 6-phospho-beta-glucosidase: LC508_21220.

The pathway described above: Glycolysis / Gluconeogenesis - Blautia parvula
KEGG pathway blar00010
Class: Metabolism > Carbohydrate metabolism

Glycolysis is the process of converting glucose into pyruvate and generating small amounts of ATP (energy) and NADH (reducing power). It is a central pathway that produces important precursor metabolites: six-carbon compounds of glucose-6P and fructose-6P and three-carbon compounds of glycerone-P, glyceraldehyde-3P, glycerate-3P, phosphoenolpyruvate, and pyruvate. Acetyl-CoA, another important precursor metabolite, is produced by oxidative decarboxylation of pyruvate. When the enzyme genes of this pathway are examined in completely sequenced genomes, the reaction steps of three-carbon compounds from glycerone-P to pyruvate form a conserved core module, which is found in almost all organisms and which sometimes contains operon structures in bacterial genomes. Gluconeogenesis is a synthesis pathway of glucose from noncarbohydrate precursors. It is essentially a reversal of glycolysis with minor variations of alternative paths.

Modules complete in this genome:
- Glycolysis, core module involving three-carbon compounds (M00002)
- Gluconeogenesis, oxaloacetate => fructose-6P (M00003)
- Glycolysis (Embden-Meyerhof pathway), glucose => pyruvate (M00001)
- Pyruvate oxidation, pyruvate => acetyl-CoA (M00307)
